Detoxification

Organism: Prunus persica
Source: Plant Reactome R-PPE-9613003

Inferred computationally, by protein orthology, from the curated rice pathway; names of forms and residue numbers follow that pathway's proteins.

Part of: Metabolism and regulation
Child pathways:
- Reactive oxygen species (ROS) homeostasis

Members (sub-pathways included) (11): LOC18769663, LOC18772001, LOC18772363, LOC18774382, LOC18774833, LOC18775015, LOC18775913, LOC18778832, LOC18782944, LOC18786713, LOC18789179
Oryza sativa Japonica Group genes: CPK13, CPK5, RBOHE, RBOHF